Solute transport > carrier-mediated transport > MFS superfamily > organic phosphate/glycerol-3-phosphate permease (G3P)
Salvia bowleyana, MapMan bin assignment (PLAZA 5.0)

Identifier: 24.2.2.8
Parent bin: Solute transport > carrier-mediated transport > MFS superfamily

Genes assigned to this bin (3):
- SalBow1G4772
- SalBow6G4598
- SalBow4G0257
